Lipopolysaccharide biosynthesis in Rugamonas fusca

Class: Bacterial outer membrane biogenesis. Proteins placed by automatic annotation (unreviewed entries).

Member: 3-deoxy-8-phosphooctulonate synthase (EC 2.5.1.55). Genes: kdsA (H3H36_20945, A0A7W2EL42)
  D-arabinose 5-phosphate + phosphoenolpyruvate + H2O = 3-deoxy-alpha-D-manno-2-octulosonate-8-phosphate + phosphate [RHEA:14053]
